# Exopolysaccharide biosynthesis - Thalassotalea nanhaiensis
KEGG pathway tnn00543
Organism: Thalassotalea nanhaiensis (Prokaryotes > Bacteria > other Gammaproteobacteria > Thalassotalea)
The steps and any description are KEGG's general ones. This genome's genes are matched to them by orthology.
Only part of this genome's gene assignments is listed here.
Class: Metabolism > Glycan biosynthesis and metabolism

Genes
cysE (RI845_04770): serine O-acetyltransferase [K00640; EC 2.3.1.30]
wecA (RI845_05215): UDP-GlcNAc:undecaprenyl-phosphate/decaprenyl-phosphate GlcNAc-1-phosphate transferase [K02851; EC 2.7.8.33, 2.7.8.35]
wecA (RI845_05225): UDP-GlcNAc:undecaprenyl-phosphate/decaprenyl-phosphate GlcNAc-1-phosphate transferase [K02851; EC 2.7.8.33, 2.7.8.35]
RI845_07975: MBOAT family O-acyltransferase [K19294]
